Thiamine biosynthesis in Larkinella insperata LMG22510

Genome GCF_026248825.1 (Bacteroidota); 9 of 11 orthologous groups present.

- ThiC, 4-amino-2-methyl-5-hydroxymethylpyrimidine (HMP) synthase ThiC (COG0422; EC 4.1.99.17): OQ371_RS25980 (WP_265991433.1, 625 aa)
  5-amino-1-(5-phospho-beta-D-ribosyl)imidazole + S-adenosyl-L-methionine = 4-amino-2-methyl-5-(phosphooxymethyl)pyrimidine + CO + 5'-deoxyadenosine + formate + L-methionine + 3 H(+)
- ThiD, Hydroxymethylpyrimidine/phosphomethylpyrimidine kinase (COG0351; EC 2.7.1.49;EC 2.7.4.7): OQ371_RS03200 (WP_265992325.1, 268 aa)
  4-amino-5-hydroxymethyl-2-methylpyrimidine + ATP = 4-amino-2-methyl-5-(phosphooxymethyl)pyrimidine + ADP + H(+); 4-amino-2-methyl-5-(phosphooxymethyl)pyrimidine + ATP = 4-amino-2-methyl-5-(diphosphooxymethyl)pyrimidine + ADP
- ThiS, Sulfur carrier protein ThiS (COG2104): OQ371_RS25975 (WP_265991431.1, 67 aa)
- ThiE, Thiamine monophosphate synthase (COG0352; EC 2.5.1.3): OQ371_RS03205 (WP_265992326.1, 205 aa), OQ371_RS25985 (WP_265991434.1, 211 aa), OQ371_RS26005 (WP_265991441.1, 194 aa)
  (1) 2-[(2R,5Z)-2-carboxy-4-methylthiazol-5(2H)-ylidene]ethyl phosphate + 4-amino-2-methyl-5-(diphosphooxymethyl)pyrimidine + 2 H(+) = thiamine phosphate + CO2 + diphosphate. (2) 2-(2-carboxy-4-methylthiazol-5-yl)ethyl phosphate + 4-amino-2-methyl-5-(diphosphooxymethyl)pyrimidine + 2 H(+) = thiamine phosphate + CO2 + diphosphate. (3) 4-methyl-5-(2-phosphooxyethyl)-thiazole + 4-amino-2-methyl-5-(diphosphooxymethyl)pyrimidine + H(+) = thiamine phosphate + diphosphate
- ThiG, Thiazole synthase ThiGH, ThiG subunit (COG2022; EC 2.8.1.10): OQ371_RS25990 (WP_265991436.1, 261 aa)
  [ThiS sulfur-carrier protein]-C-terminal-Gly-aminoethanethioate + 2-iminoacetate + 1-deoxy-D-xylulose 5-phosphate = [ThiS sulfur-carrier protein]-C-terminal Gly-Gly + 2-[(2R,5Z)-2-carboxy-4-methylthiazol-5(2H)-ylidene]ethyl phosphate + 2 H2O + H(+)
- ThiH, 2-iminoacetate synthase ThiH (COG1060; EC 4.1.99.19): OQ371_RS25995 (WP_265991437.1, 379 aa)
  L-tyrosine + S-adenosyl-L-methionine + NADPH = 2-iminoacetate + 4-methylphenol + 5'-deoxyadenosine + L-methionine + NADP(+)
- ThiL, Thiamine monophosphate kinase (COG0611; EC 2.7.4.16): OQ371_RS05810 (WP_265992841.1, 344 aa)
  thiamine phosphate + ATP = thiamine diphosphate + ADP
- ThiM, Hydroxyethylthiazole kinase (COG2145; EC 2.7.1.50): OQ371_RS03210 (WP_265992327.1, 268 aa)
  5-(2-hydroxyethyl)-4-methylthiazole + ATP = 4-methyl-5-(2-phosphooxyethyl)-thiazole + ADP + H(+)
- ThiN, Thiamine pyrophosphokinase (COG1564; EC 2.7.6.2): OQ371_RS04535 (WP_265992595.1, 220 aa)
  thiamine + ATP = thiamine diphosphate + AMP + H(+)
Not found in this genome: ThiI (COG0301), ThiR (COG1992)
